A6KQG6
Organism: Rattus norvegicus (translated from human by orthology)
Identifier: A6KQG6

Regulation collected from pathway and interaction resources:
1. Signalling regulators without a cited paper, each activates A6KQG6: Myl12b, Mylk, Rock1 [Cui2007, Wang]
2. A0A0G2JSI8 regulates transcription of A6KQG6 [HTRIdb; PMID 20610535]
3. Binding partners, no direction known: Ewsr1 [HPRD, SPIKE; PMID 16189514, 16713569]